L-threonine biosynthesis in Gordonia neofelifaecis NRRL B-59395

Class: Amino-acid biosynthesis. Proteins placed by automatic annotation (unreviewed entries).

Sub-pathway: L-threonine from L-aspartate
Step 1 of 5: aspartate kinase (EC 2.7.2.4). Genes: SCNU_11236 (F1YK17)
  L-aspartate + ATP = 4-phospho-L-aspartate + ADP [RHEA:23776]
Step 2 of 5: aspartate-semialdehyde dehydrogenase (EC 1.2.1.11). Genes: asd (SCNU_11231, F1YK16)
  L-aspartate 4-semialdehyde + phosphate + NADP(+) = 4-phospho-L-aspartate + NADPH + H(+) [RHEA:24284]
Step 3 of 5: homoserine dehydrogenase (EC 1.1.1.3). Genes: SCNU_03992 (F1YFQ1)
  L-homoserine + NAD(+) = L-aspartate 4-semialdehyde + NADH + H(+) [RHEA:15757]
  L-homoserine + NADP(+) = L-aspartate 4-semialdehyde + NADPH + H(+) [RHEA:15761]
Step 4 of 5: homoserine kinase (EC 2.7.1.39). Genes: thrB (SCNU_04002, F1YFQ3)
  L-homoserine + ATP = O-phospho-L-homoserine + ADP + H(+) [RHEA:13985]
Step 5 of 5: threonine synthase (EC 4.2.3.1). Genes: SCNU_03997 (F1YFQ2)
  O-phospho-L-homoserine + H2O = L-threonine + phosphate [RHEA:10840]
